Vitamin B6 metabolism in unclassified Ruminococcaceae (metagenomic species pangenome msp_0632)
Subsystem of Gut microbiome atlas model msp_0632, a genome-scale metabolic model of unclassified Ruminococcaceae (metagenomic species pangenome msp_0632). It holds 5 reactions.
The model file names no subsystems; reactions are grouped by the subsystem or pathway that their identifiers have in BiGG, VMH, KEGG or MetaCyc, so a group may be only a fragment of its pathway.

reaction | equation | compartment | EC | gene rule | PMID
rxn00124: ATP:pyridoxal 5'-phosphotransferase | ATP + Pyridoxal → ADP + Pyridoxal phosphate | cytosol | 2.7.1.35 | - | -
rxn01396: ATP:pyridoxal 5'-phosphotransferase | ATP + Pyridoxol → ADP + Pyridoxine phosphate | cytosol | 2.7.1.35 | - | -
rxn01807: ATP:pyridoxal 5'-phosphotransferase | ATP + PM → ADP + Pyridoxamine phosphate | cytosol | 2.7.1.35 | - | -
rxn03445: O-Phospho-4-hydroxy-L-threonine:2-oxoglutarate aminotransferase | 2-Oxoglutarate + 4-(Phosphonooxy)-threonine ⇌ L-Glutamate + 2-Oxo-3-hydroxy-4-phosphobutanoate | cytosol | 2.6.1.52 | - | -
rxn03446: O-Phospho-4-hydroxy-L-threonine phospho-lyase (adding water) | H2O + 4-(Phosphonooxy)-threonine → Phosphate + H+ + 4-Hydroxy-L-threonine | cytosol | 4.2.3.1 | - | -